A KEGG organism pathway
Organism: Aureliella helgolandensis (Prokaryotes > Bacteria > Planctomycetota > Aureliella)
Projected from a reference pathway through KEGG orthologs, so not all of it need apply to this organism.

## Interactions and regulation (reference wiring, genes placed by orthology)
* Key: -> activation, -| inhibition, => induced expression, =| repressed expression, --- binding, -+- dissociation, ..> indirect effect, -/- lost interaction, ... state change.
* cheA -> cheY; cheB/arcB_1/luxQ_2 (phosphorylation)
* cheB/arcB_1/luxQ_2 -> ctpH (demethylation, inhibition)
* ctpH -> the complex of cheW + cheA
* cheY ..> the complex of fliN_1/fliN_2 + fliM + fliG_2
* the complex of fliN_1/fliN_2 + fliM + fliG_2 ..> the complex of pomA + Q31a_61300 [motB]
* cheR2/arcB_1/luxQ_2 -> ctpH (methylation, inhibition)
* Q31a_23080 [cheX] -| cheY (dephosphorylation)
* fliN_1/fliN_2 -| cheY (dephosphorylation)
* D-Ribose -> rbsB_2 group (rbsB_2, rbsB_3, rbsC_4, rbsB_1, Q31a_45890 [rbsB])

## Genes
* ctpH (Q31a_23170): Methyl-accepting chemotaxis protein CtpH [K03406]
* Q31a_45890: D-allose transporter subunit [K10439]
* rbsB_2 (Q31a_45720): D-ribose-binding periplasmic protein precursor [K10439]
* rbsB_3 (Q31a_63920): D-ribose-binding periplasmic protein precursor [K10439]
* rbsC_4 (Q31a_63940): Ribose transport system permease protein RbsC [K10439]
* rbsB_1 (Q31a_35300): D-ribose-binding periplasmic protein precursor [K10439]
* cheA (Q31a_23100): Chemotaxis protein CheA [K03407; EC 2.7.13.3]
* cheW (Q31a_23110): Chemotaxis protein CheW [K03408]
* cheY (Q31a_23090): Chemotaxis protein CheY [K03413]
* Q31a_23080: hypothetical protein [K03409]
* cheB (Q31a_23120): Chemotaxis response regulator protein-glutamate methylesterase [K03412; EC 3.1.1.61, 3.5.1.44]
* arcB_1 (Q31a_48750): Aerobic respiration control sensor protein ArcB [K13924; EC 2.1.1.80, 3.1.1.61]
* luxQ_2 (Q31a_48760): Autoinducer 2 sensor kinase/phosphatase LuxQ [K13924; EC 2.1.1.80, 3.1.1.61]
* cheR2 (Q31a_23130): Chemotaxis protein methyltransferase Cher2 [K00575; EC 2.1.1.80]
* fliG_2 (Q31a_60700): Flagellar motor switch protein FliG [K02410]
* fliM (Q31a_13470): Flagellar motor switch protein FliM [K02416]
* fliN_1 (Q31a_23070): Flagellar motor switch protein FliN [K02417]
* fliN_2 (Q31a_61280): Flagellar motor switch protein FliN [K02417]
* pomA (Q31a_61310): Chemotaxis protein PomA [K02556]
* Q31a_61300: flagellar motor protein MotB [K02557]

The pathway described above: Bacterial chemotaxis - Aureliella helgolandensis
KEGG pathway ahel02030
Class: Cellular Processes > Cell motility

Chemotaxis is the process by which cells sense chemical gradients in their environment and then move towards more favorable conditions. In chemotaxis, events at the receptors control autophosphorylation of the CheA histidine kinase, and the phosphohistidine is the substrate for the response regulator CheY, which catalyzes the transfer of the phosphoryl group to a conserved aspartate. The resulting CheY-P can interact with the switch mechanism in the motor. This interaction causes a change in behavior, such as in direction or speed of rotation of flagella.
